One subsystem of EMBL GEMs Halobacillus mangrovi KTB 131, a genome-scale metabolic model of Halobacillus mangrovi KTB 131: 24 reactions and 19 genes.
The model file names no subsystems; reactions are grouped by the subsystem or pathway that their identifiers have in BiGG, VMH, KEGG or MetaCyc, so a group may be only a fragment of its pathway.

reaction | equation | compartment | EC | gene rule | PMID
Homoserine O trans acetylase | Acetyl-CoA + L-Homoserine <-> CoA + O Acetyl L homoserine | cytosol | 2.3.1.31 | WP_085027954.1 or WP_085027957.1 | -
O acetylhomoserine  thiol  lyase | Hydrogen sulfide + O Acetyl L homoserine -> Acetate + H+ + L-Homocysteine | cytosol | 2.5.1.49 | WP_085027957.1 or WP_085031453.1 | -
Adenosylhomocysteinase | S-Adenosyl-L-homocysteine + H2O <-> Adenosine + L-Homocysteine | cytosol | 3.3.1.1 | - | -
Homocysteine S-methyltransferase | S-Adenosyl-L-methionine + L-Homocysteine -> S-Adenosyl-L-homocysteine + H+ + L-Methionine | cytosol | 2.1.1.10 | WP_085027529.1 or WP_085030973.1 | -
S-adenosylhomocysteine nucleosidase | S-Adenosyl-L-homocysteine + H2O -> Adenine + S-Ribosyl-L-homocysteine | cytosol | 3.2.2.9 | WP_085029456.1 | -
S-ribosylhomocysteine cleavage enzyme | S-Ribosyl-L-homocysteine -> 4,5-dihydroxy-2,3-pentanedione + L-Homocysteine | cytosol | 4.4.1.21 | WP_085030748.1 | -
4,5-dihydroxy-2,3-pentanedione cyclization (spontaneous) | 4,5-dihydroxy-2,3-pentanedione -> (2R,4S)-2-methyl-2,4-dihydroxydihydrofuran-3-one | cytosol | - | none (spontaneous) | -
(2R,4S)-2-methyl-2,3,3,4-tetrahydroxytetrahydrofuran synthesis (spontaneous) | H2O + (2R,4S)-2-methyl-2,4-dihydroxydihydrofuran-3-one -> (2R,4S)-2-methyl-2,3,3,4-tetrahydroxytetrahydrofuran | cytosol | - | none (spontaneous) | -
Methionine synthase | 5-Methyltetrahydrofolate + L-Homocysteine -> H+ + L-Methionine + 5,6,7,8-Tetrahydrofolate | cytosol | 2.1.1.13 | WP_085027448.1 or WP_085029129.1 or WP_085030354.1 or WP_085030973.1 or WP_085031610.1 or (WP_085030354.1 and WP_085030973.1) | -
Methionine adenosyltransferase | ATP + H2O + L-Methionine -> S-Adenosyl-L-methionine + Phosphate + Diphosphate | cytosol | 2.5.1.6 | WP_085029213.1 | -
Methionine g lyase | H2O + L-Methionine -> 2-Oxobutanoate + Ammonium + Methanethiol | cytosol | 4.4.1.11 | WP_085027981.1 | -
Methionine oxidation (spontaneous) | Hydrogen peroxide + L-Methionine -> H2O + L-Methionine Sulfoxide | cytosol | - | none (spontaneous) | -
L-methionine-S-oxide reductase | L-Methionine Sulfoxide + Reduced thioredoxin -> H2O + L-Methionine + Oxidized thioredoxin | cytosol | 1.8.4.14 | WP_085029817.1 or WP_085030903.1 or (WP_085029678.1 and WP_085030903.1) | -
Methionine oxidation 2 (spontaneous) | Hydrogen peroxide + L-Methionine -> H2O + L-methionine-R-sulfoxide | cytosol | - | none (spontaneous) | -
L-methionine-R-sulfoxide reductase | L-methionine-R-sulfoxide + Reduced thioredoxin -> H2O + L-Methionine + Oxidized thioredoxin | cytosol | 1.8.4.14 | WP_085029817.1 | -
METS | 5-Methyltetrahydrofolate + L-Homocysteine -> L-Methionine + 5,6,7,8-Tetrahydrofolate | cytosol | 2.1.1.13 | WP_085031610.1 | -
Metb1 | L-Cysteine + O Acetyl L homoserine -> Acetate + L-Cystathionine + H+ | cytosol | 2.5.1.48 | WP_085031453.1 | -
Cystathionine g lyase | L-Cystathionine + H2O -> 2-Oxobutanoate + L-Cysteine + Ammonium | cytosol | 4.4.1.1 | WP_085027738.1 or WP_085027981.1 | -
O-succinylhomoserine lyase (L-cysteine) | L-Cysteine + O-Succinyl-L-homoserine -> L-Cystathionine + H+ + Succinate | cytosol | 2.5.1.48 | WP_085027738.1 or WP_085027957.1 or WP_085031453.1 | -
Cystathionine b-lyase | L-Cystathionine + H2O -> L-Homocysteine + Ammonium + Pyruvate | cytosol | 4.4.1.8 | WP_085029188.1 or WP_085031453.1 | -
Homoserine O-succinyltransferase | L-Homoserine + Succinyl-CoA -> CoA + O-Succinyl-L-homoserine | cytosol | 2.3.1.46 | - | -
O succinylhomoserine lyase  H2S | Hydrogen sulfide + O-Succinyl-L-homoserine -> L-Homocysteine + Succinate | cytosol | 2.5.1.-, 2.5.1.48 | WP_085031604.1 | -
O-succinylhomoserine lyase (H2S) | Hydrogen sulfide + O-Succinyl-L-homoserine -> H+ + L-Homocysteine + Succinate | cytosol | 2.5.1.48 | WP_085027738.1 or WP_085027957.1 or WP_085031453.1 | -
O succinylhomoserine lyase  elimination   reversible | H2O + O-Succinyl-L-homoserine -> 2-Oxobutanoate + H+ + Ammonium + Succinate | cytosol | 4.2.99.9 | WP_085027738.1 or WP_085031453.1 or WP_085031604.1 | -

Genes: WP_085029456.1, WP_085027957.1, WP_085031453.1, WP_085027738.1, WP_085027981.1, WP_085029188.1, WP_085027529.1, WP_085030973.1, WP_085027954.1, WP_085029213.1, WP_085027448.1, WP_085029129.1, WP_085030354.1, WP_085031610.1, WP_085029817.1, WP_085030903.1, WP_085029678.1, WP_085030748.1, WP_085031604.1

Subsystem: Methionine Metabolism